Organism: Myripristis murdjan. Proteins placed by automatic annotation (unreviewed entries).

Sub-pathway: L-arginine from L-ornithine and carbamoyl phosphate
Step 2 of 3: argininosuccinate synthase (EC 6.3.4.5). Genes: ASS1 (A0A667YFR9)
  L-citrulline + L-aspartate + ATP = 2-(N(omega)-L-arginino)succinate + AMP + diphosphate + H(+) [RHEA:10932]

Pathway: L-arginine biosynthesis (amino-acid biosynthesis) in Myripristis murdjan.
